Organism: Rattus norvegicus (translated from human by orthology)
Evidence: text mining, prediction, high-throughput screens or automatic expansion of pathway diagrams; not curated as such by hand

Text-mined or predicted regulation:
1. Transcription factors without a cited paper, each regulates transcription of [this gene product]: A0A0A0MY02, A0A8I5ZPH2 [ReMap, DoRothEA confidence D]; A0A8I5ZMQ8, Esr1, Foxp1, Gata2, Gata3, Hnf4a [PAZAR, DoRothEA confidence D]; A6J8V5, A6JNT8, Myc [ENCODE-proximal]; Elk1 [HOCOMOCO, JASPAR, ReMap, DoRothEA confidence C]; Ets1 [JASPAR, PAZAR, DoRothEA confidence C]

Target: Cep95
Identifier: A0A8I6AJA7